EMBL GEMs Chlamydia trachomatis D UW 3 CX: Inorganic Ion Transport and Metabolism
Organism: Chlamydia trachomatis D UW 3 CX
11 reactions and 2 genes.
The model file names no subsystems; reactions are grouped by the subsystem or pathway that their identifiers have in BiGG, VMH, KEGG or MetaCyc, so a group may be only a fragment of its pathway.

- Calcium [cytosol] + Sodium [periplasm] <-> Sodium [cytosol] + Calcium [periplasm]. Calcium / sodium antiporter (1:1), no gene assigned.
- Cadmium [periplasm] -> Cadmium [cytosol]. Cadmium (+2) transport in via permease (no H+), no gene assigned.
- H+ [cytosol] + 2 Chloride [periplasm] -> 2 Chloride [cytosol] + H+ [periplasm]. Chloride transport out via proton antiport (2:1) (periplasm), no gene assigned.
- Cu2+ [periplasm] -> Cu2+ [cytosol]. Copper transport in via permease (no H+), no gene assigned.
- Fe2+ [periplasm] -> Fe2+ [cytosol]. Iron (+2) transport in via permease (no H+), no gene assigned.
- Magnesium [periplasm] -> Magnesium [cytosol]. Magnesium (+2) transport in via diffusion, no gene assigned.
- Ammonium [periplasm] <-> Ammonium [cytosol]. Ammonia reversible transport (periplasm), spontaneous (no gene).
- H+ [periplasm] + Sulfate [periplasm] -> H+ [cytosol] + Sulfate [cytosol]. Sulfate transport in via proton symport (periplasm to cytoplasm), encoded by NP_220378.1.
- Zinc [periplasm] -> Zinc [cytosol]. Zinc transport in via permease (no H+), no gene assigned.
- ATP [cytosol] + Co2+ [cytosol] + H2O [cytosol] -> ADP [cytosol] + H+ [cytosol] + Phosphate [cytosol] + Co2+ [periplasm]. Cobalt (Co+2) ABC transporter (periplasm), encoded by NP_220246.1.
- Co2+ [periplasm] -> Co2+ [cytosol]. Cobalt transport in via permease (no H+), no gene assigned.

Genes: NP_220246.1, NP_220378.1